Nitrogen metabolism in Tuber aestivum

Class: Energy metabolism. Proteins placed by automatic annotation (unreviewed entries).

Member: glutamate synthase (NADH) (EC 1.4.1.14). Genes: GSTUAT00004599001 (A0A292PUP0)
  2 L-glutamate + NAD(+) = L-glutamine + 2-oxoglutarate + NADH + H(+) [RHEA:13753]
